L-valine biosynthesis in Decorospora gaudefroyi

Class: Amino-acid biosynthesis. Proteins placed by automatic annotation (unreviewed entries).

Sub-pathway: L-valine from pyruvate
Step 1 of 4: acetolactate synthase (EC 2.2.1.6). Genes: BDW02DRAFT_507415 (A0A6A5K6P5)
  2 pyruvate + H(+) = (2S)-2-acetolactate + CO2 [RHEA:25249]
Step 2 of 4: ketol-acid reductoisomerase (NADP(+)) (EC 1.1.1.86); ketol-acid reductoisomerase [NAD(P)(+)] (EC 1.1.1.383). Genes: BDW02DRAFT_563771 (A0A6A5KWD6)
  (2R)-2,3-dihydroxy-3-methylbutanoate + NADP(+) = (2S)-2-acetolactate + NADPH + H(+) [RHEA:22068]
  (2R,3R)-2,3-dihydroxy-3-methylpentanoate + NADP(+) = (S)-2-ethyl-2-hydroxy-3-oxobutanoate + NADPH + H(+) [RHEA:13493]
Step 3 of 4: dihydroxy-acid dehydratase (EC 4.2.1.9). Genes: BDW02DRAFT_499646 (A0A6A5KK82)
  (2R)-2,3-dihydroxy-3-methylbutanoate = 3-methyl-2-oxobutanoate + H2O [RHEA:24809]
  (2R,3R)-2,3-dihydroxy-3-methylpentanoate = (S)-3-methyl-2-oxopentanoate + H2O [RHEA:27694]
Step 3 of 4: dihydroxy-acid dehydratase (EC 4.2.1.9). Genes: BDW02DRAFT_523819 (A0A6A5KB92)
  (2R,3R)-2,3-dihydroxy-3-methylpentanoate = (S)-3-methyl-2-oxopentanoate + H2O [RHEA:27694]
  (2R)-2,3-dihydroxy-3-methylbutanoate = 3-methyl-2-oxobutanoate + H2O [RHEA:24809]

Not placed at a step:
Other members. Genes: BDW02DRAFT_540290 (A0A6A5KZI3)
